# Bacterial invasion of epithelial cells - Temnothorax nylanderi
KEGG pathway tny05100
Organism: Temnothorax nylanderi (Eukaryotes > Animals > Insects > Hymenoptera)
Projected from a reference pathway through KEGG orthologs, so not all of it need apply to this organism.
Only part of this genome's gene assignments is listed here.
Class: Human Diseases > Infectious disease: bacterial

Interactions and regulation (reference wiring, genes placed by orthology):
Key: -> activation, -| inhibition, => induced expression, =| repressed expression, --- binding, -+- dissociation, ..> indirect effect, -/- lost interaction, ... state change.
139773147 [CTNNB1] is linked to Alpha-cat (relation type not given)
Mys/139773118 [ITGB1] -> Ilk
Ilk phosphorylates Pax
139783901 [WASL] -> Arp3 group (Arp3, Arpc5, Arpc4, Arpc3a, Arpc1, Arpc2)

Genes:
Pi3k92e (139768611): phosphatidylinositol-4,5-bisphosphate 3-kinase catalytic subunit alpha/beta/delta [K00922; EC 2.7.1.153]
139773147: catenin beta 1 [K02105]
Crk (139771598): C-crk adapter molecule crk [K04438]
Rho1 (139777342): Ras homolog gene family, member A [K04513]
Chc (139768435): clathrin heavy chain [K04646]
Alpha-cat (139778952): catenin alpha [K05691]
Vinc (139775056): vinculin [K05700]
139773118: integrin beta 1 [K05719]
Mys (139774457): integrin beta 1 [K05719]
Arpc5 (139773625): actin related protein 2/3 complex, subunit 5 [K05754]
Arpc4 (139775430): actin related protein 2/3 complex, subunit 4 [K05755]
Arpc3a (139775917): actin related protein 2/3 complex, subunit 3 [K05756]
Arpc1 (139769736): actin related protein 2/3 complex, subunit 1A/1B [K05757]
Arpc2 (139770008): actin related protein 2/3 complex, subunit 2 [K05758]
Pax (139779255): paxillin [K05760]
Ilk (139769155): integrin-linked kinase [K06272; EC 2.7.11.1]
Shc (139774566): SHC-transforming protein 1 [K06279]
Ced-12 (139772913): engulfment and cell motility protein 1 [K12366]
139777033: caveolin 3 [K12959]
Arp3 (139768237): actin-related protein 3 [K18584]
139783901: neural Wiskott-Aldrich syndrome protein [K23612]
